Clusters of the STRING functional association network
Organism: Hyaloperonospora arabidopsidis Emoy2

E2F-DP heterodimerization region, and G0 and Early G1: M4B2C5_HYAAE, M4B693_HYAAE, M4B8B4_HYAAE, M4BIL5_HYAAE, M4C3C1_HYAAE
Mixed, incl. Interstrand cross-link repair, and Nuclear transport factor 2: M4B1D8_HYAAE, M4B7N1_HYAAE, M4B8I7_HYAAE, M4B8I8_HYAAE, M4B8V8_HYAAE, M4BB53_HYAAE, M4BBE4_HYAAE, M4BF32_HYAAE, M4BFE8_HYAAE, M4BHD8_HYAAE, M4BPI5_HYAAE, M4BQ29_HYAAE, M4BS13_HYAAE, M4BTU8_HYAAE, M4BX23_HYAAE, M4BX95_HYAAE, M4BYH3_HYAAE, M4C3S2_HYAAE, M4C3T3_HYAAE, M4C6M3_HYAAE
Mixed, incl. Interstrand cross-link repair, and Nuclear transport factor 2: M4B1D8_HYAAE, M4B7N1_HYAAE, M4B8I7_HYAAE, M4B8I8_HYAAE, M4BB53_HYAAE, M4BBE4_HYAAE, M4BF32_HYAAE, M4BFE8_HYAAE, M4BPI5_HYAAE, M4BQ29_HYAAE, M4BTU8_HYAAE, M4BX95_HYAAE, M4BYH3_HYAAE, M4C3T3_HYAAE, M4C6M3_HYAAE
Mixed, incl. Interstrand cross-link repair, and Nuclear transport factor 2: M4B8I7_HYAAE, M4B8I8_HYAAE, M4BBE4_HYAAE, M4BFE8_HYAAE, M4BPI5_HYAAE, M4BQ29_HYAAE, M4BTU8_HYAAE, M4BYH3_HYAAE, M4C3T3_HYAAE, M4C6M3_HYAAE
Interstrand cross-link repair, and Nuclear transport factor 2: M4B8I7_HYAAE, M4BBE4_HYAAE, M4BQ29_HYAAE, M4BTU8_HYAAE, M4BYH3_HYAAE
Mixed, incl. Glycoside hydrolase superfamily, and Biosynthesis of unsaturated fatty acids: M4B1D3_HYAAE, M4B1F1_HYAAE, M4B2B7_HYAAE, M4B306_HYAAE, M4B4N5_HYAAE, M4B4Y2_HYAAE, M4B677_HYAAE, M4B6Q5_HYAAE, M4B797_HYAAE, M4B799_HYAAE, M4B7A0_HYAAE, M4B7S5_HYAAE, M4BAR9_HYAAE, M4BB40_HYAAE, M4BCI4_HYAAE, M4BD65_HYAAE, M4BD86_HYAAE, M4BFE5_HYAAE, M4BFI1_HYAAE, M4BG61_HYAAE, M4BGZ2_HYAAE, M4BJK2_HYAAE, M4BJK3_HYAAE, M4BJM3_HYAAE, M4BJM4_HYAAE, M4BPG2_HYAAE, M4BQB4_HYAAE, M4BQD2_HYAAE, M4BS06_HYAAE, M4BSC2_HYAAE, M4BSC4_HYAAE, M4BSE4_HYAAE, M4BSE5_HYAAE, M4BSF5_HYAAE, M4BSZ1_HYAAE, M4BSZ2_HYAAE, M4BTB7_HYAAE, M4BU64_HYAAE, M4BUS6_HYAAE, M4BUX1_HYAAE, M4BVK5_HYAAE, M4BYD7_HYAAE, M4BZ86_HYAAE, M4BZ89_HYAAE, M4C2K2_HYAAE, M4C2T9_HYAAE, M4C2W8_HYAAE, M4C2W9_HYAAE, M4C4V3_HYAAE, M4C6T9_HYAAE
Mixed, incl. Glycoside hydrolase superfamily, and DNA Damage/Telomere Stress Induced Senescence: M4B1D3_HYAAE, M4B1F1_HYAAE, M4B2B7_HYAAE, M4B306_HYAAE, M4B4N5_HYAAE, M4B4Y2_HYAAE, M4B677_HYAAE, M4B6Q5_HYAAE, M4B797_HYAAE, M4B799_HYAAE, M4B7A0_HYAAE, M4B7S5_HYAAE, M4BAR9_HYAAE, M4BD86_HYAAE, M4BFE5_HYAAE, M4BG61_HYAAE, M4BJK2_HYAAE, M4BJK3_HYAAE, M4BJM4_HYAAE, M4BPG2_HYAAE, M4BQB4_HYAAE, M4BQD2_HYAAE, M4BS06_HYAAE, M4BSC2_HYAAE, M4BSC4_HYAAE, M4BSF5_HYAAE, M4BTB7_HYAAE, M4BU64_HYAAE, M4BUS6_HYAAE, M4BUX1_HYAAE, M4BZ86_HYAAE, M4BZ89_HYAAE, M4C2K2_HYAAE, M4C2W8_HYAAE, M4C2W9_HYAAE, M4C4V3_HYAAE, M4C6T9_HYAAE
Glycoside hydrolase superfamily, and Cellulose synthase: M4B1D3_HYAAE, M4B1F1_HYAAE, M4B4N5_HYAAE, M4B797_HYAAE, M4B799_HYAAE, M4B7A0_HYAAE, M4BG61_HYAAE, M4BJK2_HYAAE, M4BJK3_HYAAE, M4BJM4_HYAAE, M4BPG2_HYAAE, M4BQB4_HYAAE, M4BQD2_HYAAE, M4BSF5_HYAAE, M4BTB7_HYAAE, M4BU64_HYAAE, M4BUX1_HYAAE, M4BZ86_HYAAE, M4BZ89_HYAAE, M4C2W8_HYAAE, M4C2W9_HYAAE
Fibronectin type III-like domain, and Glycoside hydrolase, family 5: M4B1D3_HYAAE, M4B1F1_HYAAE, M4B4N5_HYAAE, M4B7A0_HYAAE, M4BJK3_HYAAE, M4BPG2_HYAAE, M4BQB4_HYAAE, M4BQD2_HYAAE, M4BTB7_HYAAE, M4BZ86_HYAAE, M4BZ89_HYAAE
Fibronectin type III-like domain, and Galactose mutarotase, N-terminal barrel: M4B1D3_HYAAE, M4B4N5_HYAAE, M4BPG2_HYAAE, M4BQD2_HYAAE, M4BTB7_HYAAE
Cellulose synthase, and Glycosyl hydrolase family 7: M4B799_HYAAE, M4BJM4_HYAAE, M4BU64_HYAAE, M4BUX1_HYAAE, M4C2W8_HYAAE, M4C2W9_HYAAE
Mixed, incl. HIR complex, and Domain in homologues of a S. cerevisiae phosphatidylinositol transfer protein (Sec14p): M4B2B7_HYAAE, M4B306_HYAAE, M4B4Y2_HYAAE, M4B677_HYAAE, M4B6Q5_HYAAE, M4BAR9_HYAAE, M4BD86_HYAAE, M4BS06_HYAAE, M4BSC2_HYAAE, M4BSC4_HYAAE, M4C2K2_HYAAE, M4C4V3_HYAAE
HIR complex, and DNA replication-dependent chromatin assembly: M4B2B7_HYAAE, M4B306_HYAAE, M4BSC2_HYAAE, M4BSC4_HYAAE, M4C2K2_HYAAE
Domain in homologues of a S. cerevisiae phosphatidylinositol transfer protein (Sec14p), and Uncharacterised protein family (UPF0203): M4B4Y2_HYAAE, M4B677_HYAAE, M4B6Q5_HYAAE, M4BAR9_HYAAE, M4BD86_HYAAE
Fatty acid metabolism, and Synthesis of very long-chain fatty acyl-CoAs: M4BB40_HYAAE, M4BCI4_HYAAE, M4BFI1_HYAAE, M4BJM3_HYAAE, M4BSE4_HYAAE, M4BSZ1_HYAAE, M4BSZ2_HYAAE, M4BVK5_HYAAE, M4BYD7_HYAAE, M4C2T9_HYAAE
Synthesis of very long-chain fatty acyl-CoAs: M4BB40_HYAAE, M4BCI4_HYAAE, M4BSE4_HYAAE, M4BSZ1_HYAAE, M4BVK5_HYAAE
Notch signaling pathway: M4BCY5_HYAAE, M4BS45_HYAAE, M4BVK0_HYAAE, M4BXA1_HYAAE, M4BYJ8_HYAAE
Mixed, incl. Protein phosphatase regulator activity, and Serine/threonine-specific protein phosphatase/bis(5-nucleosyl)-tetraphosphatase: M4B1A7_HYAAE, M4B231_HYAAE, M4B4D8_HYAAE, M4B4E0_HYAAE, M4B4U0_HYAAE, M4B6R6_HYAAE, M4B6R7_HYAAE, M4B7Q5_HYAAE, M4B8A1_HYAAE, M4B999_HYAAE, M4BAJ1_HYAAE, M4BDS4_HYAAE, M4BE24_HYAAE, M4BE38_HYAAE, M4BF58_HYAAE, M4BF59_HYAAE, M4BGL5_HYAAE, M4BGS9_HYAAE, M4BIV9_HYAAE, M4BJT3_HYAAE, M4BLY6_HYAAE, M4BLY7_HYAAE, M4BM42_HYAAE, M4BMA0_HYAAE, M4BMA1_HYAAE, M4BN15_HYAAE, M4BQW1_HYAAE, M4BRF7_HYAAE, M4BTZ2_HYAAE, M4BV88_HYAAE, M4BW79_HYAAE, M4BWE1_HYAAE, M4BWE2_HYAAE, M4BWI1_HYAAE, M4BXL2_HYAAE, M4BXL3_HYAAE, M4BXN6_HYAAE, M4BXY8_HYAAE, M4BY62_HYAAE, M4BZB8_HYAAE, M4BZL6_HYAAE, M4C1L7_HYAAE, M4C1L8_HYAAE, M4C2T5_HYAAE, M4C350_HYAAE, M4C3X1_HYAAE, M4C3Z7_HYAAE, M4C4B3_HYAAE, M4C5D6_HYAAE, M4C5P3_HYAAE
Mixed, incl. Protein phosphatase regulator activity, and Serine/threonine-specific protein phosphatase/bis(5-nucleosyl)-tetraphosphatase: M4B1A7_HYAAE, M4B231_HYAAE, M4B4D8_HYAAE, M4B4E0_HYAAE, M4B6R6_HYAAE, M4B6R7_HYAAE, M4B7Q5_HYAAE, M4B8A1_HYAAE, M4B999_HYAAE, M4BDS4_HYAAE, M4BE24_HYAAE, M4BE38_HYAAE, M4BF58_HYAAE, M4BF59_HYAAE, M4BGL5_HYAAE, M4BGS9_HYAAE, M4BIV9_HYAAE, M4BLY6_HYAAE, M4BLY7_HYAAE, M4BM42_HYAAE, M4BMA0_HYAAE, M4BMA1_HYAAE, M4BQW1_HYAAE, M4BRF7_HYAAE, M4BTZ2_HYAAE, M4BV88_HYAAE, M4BW79_HYAAE, M4BWE1_HYAAE, M4BWE2_HYAAE, M4BWI1_HYAAE, M4BXL2_HYAAE, M4BXL3_HYAAE, M4BXN6_HYAAE, M4BXY8_HYAAE, M4BY62_HYAAE, M4BZB8_HYAAE, M4BZL6_HYAAE, M4C1L7_HYAAE, M4C1L8_HYAAE, M4C2T5_HYAAE, M4C350_HYAAE, M4C3X1_HYAAE, M4C3Z7_HYAAE, M4C5D6_HYAAE, M4C5P3_HYAAE
Protein phosphatase regulator activity, and Serine/threonine-specific protein phosphatase/bis(5-nucleosyl)-tetraphosphatase: M4B1A7_HYAAE, M4B231_HYAAE, M4B4D8_HYAAE, M4B4E0_HYAAE, M4B6R6_HYAAE, M4B6R7_HYAAE, M4B7Q5_HYAAE, M4B8A1_HYAAE, M4B999_HYAAE, M4BDS4_HYAAE, M4BE38_HYAAE, M4BF58_HYAAE, M4BF59_HYAAE, M4BIV9_HYAAE, M4BLY6_HYAAE, M4BLY7_HYAAE, M4BM42_HYAAE, M4BMA0_HYAAE, M4BMA1_HYAAE, M4BQW1_HYAAE, M4BRF7_HYAAE, M4BTZ2_HYAAE, M4BV88_HYAAE, M4BW79_HYAAE, M4BWE1_HYAAE, M4BWE2_HYAAE, M4BWI1_HYAAE, M4BXL2_HYAAE, M4BXL3_HYAAE, M4BXN6_HYAAE, M4BY62_HYAAE, M4BZB8_HYAAE, M4BZL6_HYAAE, M4C1L7_HYAAE, M4C1L8_HYAAE, M4C2T5_HYAAE, M4C3X1_HYAAE, M4C3Z7_HYAAE, M4C5D6_HYAAE, M4C5P3_HYAAE
Protein phosphatase regulator activity, and Serine/Threonine protein phosphatase PP2A-like: M4B1A7_HYAAE, M4B231_HYAAE, M4B4D8_HYAAE, M4B4E0_HYAAE, M4B6R6_HYAAE, M4B6R7_HYAAE, M4B8A1_HYAAE, M4B999_HYAAE, M4BE38_HYAAE, M4BF58_HYAAE, M4BF59_HYAAE, M4BIV9_HYAAE, M4BLY6_HYAAE, M4BLY7_HYAAE, M4BM42_HYAAE, M4BMA0_HYAAE, M4BMA1_HYAAE, M4BQW1_HYAAE, M4BW79_HYAAE, M4BWE1_HYAAE, M4BWE2_HYAAE, M4BWI1_HYAAE, M4BXL2_HYAAE, M4BXL3_HYAAE, M4BXN6_HYAAE, M4BY62_HYAAE, M4BZB8_HYAAE, M4BZL6_HYAAE, M4C1L7_HYAAE, M4C1L8_HYAAE, M4C2T5_HYAAE, M4C3X1_HYAAE, M4C3Z7_HYAAE, M4C5D6_HYAAE, M4C5P3_HYAAE
Protein phosphatase regulator activity, and Serine/Threonine protein phosphatase PP2A-like: M4B6R6_HYAAE, M4B6R7_HYAAE, M4B8A1_HYAAE, M4B999_HYAAE, M4BE38_HYAAE, M4BF58_HYAAE, M4BF59_HYAAE, M4BIV9_HYAAE, M4BLY6_HYAAE, M4BLY7_HYAAE, M4BM42_HYAAE, M4BMA0_HYAAE, M4BMA1_HYAAE, M4BQW1_HYAAE, M4BW79_HYAAE, M4BWE1_HYAAE, M4BWE2_HYAAE, M4BWI1_HYAAE, M4BXL2_HYAAE, M4BXL3_HYAAE, M4BXN6_HYAAE, M4BY62_HYAAE, M4BZL6_HYAAE, M4C1L7_HYAAE, M4C1L8_HYAAE, M4C2T5_HYAAE, M4C3X1_HYAAE, M4C3Z7_HYAAE, M4C5D6_HYAAE, M4C5P3_HYAAE
RAF activation, and Cyclin A/B1/B2 associated events during G2/M transition: M4B6R6_HYAAE, M4B6R7_HYAAE, M4B8A1_HYAAE, M4B999_HYAAE, M4BE38_HYAAE, M4BF58_HYAAE, M4BF59_HYAAE, M4BIV9_HYAAE, M4BM42_HYAAE, M4BMA0_HYAAE, M4BMA1_HYAAE, M4BW79_HYAAE, M4BWI1_HYAAE, M4BXL2_HYAAE, M4BXL3_HYAAE, M4BY62_HYAAE, M4BZL6_HYAAE, M4C1L7_HYAAE, M4C1L8_HYAAE, M4C2T5_HYAAE, M4C3Z7_HYAAE, M4C5D6_HYAAE
RAF activation, and Protein phosphatase 2A regulatory subunit PR55: M4B6R6_HYAAE, M4B999_HYAAE, M4BF58_HYAAE, M4BF59_HYAAE, M4BIV9_HYAAE, M4BM42_HYAAE, M4BMA0_HYAAE, M4BMA1_HYAAE, M4BWI1_HYAAE, M4BXL2_HYAAE, M4BXL3_HYAAE, M4BZL6_HYAAE, M4C1L7_HYAAE, M4C1L8_HYAAE, M4C2T5_HYAAE, M4C3Z7_HYAAE, M4C5D6_HYAAE
RAF activation, and Protein phosphatase 2A regulatory subunit PR55: M4BF58_HYAAE, M4BF59_HYAAE, M4BMA0_HYAAE, M4BMA1_HYAAE, M4BWI1_HYAAE, M4BXL2_HYAAE, M4BXL3_HYAAE, M4BZL6_HYAAE, M4C1L7_HYAAE, M4C1L8_HYAAE, M4C3Z7_HYAAE, M4C5D6_HYAAE
Protein phosphatase type 2A complex, and HEAT repeats: M4BF59_HYAAE, M4BMA0_HYAAE, M4BXL3_HYAAE, M4C1L8_HYAAE, M4C3Z7_HYAAE
Protein phosphatase type 2A complex, and HEAT repeats: M4BF58_HYAAE, M4BMA1_HYAAE, M4BXL2_HYAAE, M4C1L7_HYAAE, M4C5D6_HYAAE
Phosphatase activator activity, and Serine/Threonine protein phosphatase PP2A-like: M4BLY6_HYAAE, M4BLY7_HYAAE, M4BWE1_HYAAE, M4BXN6_HYAAE, M4C5P3_HYAAE
Mixed, incl. mRNA 3-end processing, and Beta-glucan synthesis-associated protein Skn1/Kre6/Sbg1: M4B1N6_HYAAE, M4B2C1_HYAAE, M4B2F4_HYAAE, M4B2J0_HYAAE, M4B2J1_HYAAE, M4B3Q5_HYAAE, M4B638_HYAAE, M4B6I2_HYAAE, M4B6I3_HYAAE, M4B6I4_HYAAE, M4BAS0_HYAAE, M4BCF8_HYAAE, M4BCG0_HYAAE, M4BEC4_HYAAE, M4BEC5_HYAAE, M4BFE6_HYAAE, M4BFE7_HYAAE, HaRxLL128c, HaRxLL128b, M4BHY2_HYAAE, M4BI73_HYAAE, M4BIE4_HYAAE, M4BIX3_HYAAE, M4BIY3_HYAAE, M4BJ00_HYAAE, M4BKZ7_HYAAE, M4BLH3_HYAAE, M4BLQ1_HYAAE, M4BNE7_HYAAE, M4BNE8_HYAAE, M4BNE9_HYAAE, M4BNF1_HYAAE, M4BNF4_HYAAE, M4BP65_HYAAE, M4BP66_HYAAE, M4BRJ6_HYAAE, M4BRJ7_HYAAE, M4BRY5_HYAAE, M4BT46_HYAAE, M4BV18_HYAAE, HaRxLL128d, M4BXW8_HYAAE, M4BYQ4_HYAAE, M4BYZ8_HYAAE, M4C153_HYAAE, M4C168_HYAAE, M4C192_HYAAE, M4C1Z6_HYAAE, M4C4L4_HYAAE
Mixed, incl. snRNA processing, and Beta-glucan synthesis-associated protein Skn1/Kre6/Sbg1: M4B1N6_HYAAE, M4B2C1_HYAAE, M4B2J0_HYAAE, M4B2J1_HYAAE, M4B3Q5_HYAAE, M4B638_HYAAE, M4BCG0_HYAAE, M4BEC4_HYAAE, M4BEC5_HYAAE, M4BI73_HYAAE, M4BIX3_HYAAE, M4BIY3_HYAAE, M4BNE8_HYAAE, M4BNE9_HYAAE, M4BNF1_HYAAE, M4BNF4_HYAAE, M4BP65_HYAAE, M4BRJ6_HYAAE, M4BRJ7_HYAAE, M4BT46_HYAAE, M4BXW8_HYAAE, M4BYZ8_HYAAE, M4C168_HYAAE, M4C1Z6_HYAAE, M4C4L4_HYAAE
Mixed, incl. snRNA processing, and Integrator complex subunit 8: M4B1N6_HYAAE, M4B2C1_HYAAE, M4B2J0_HYAAE, M4B2J1_HYAAE, M4B3Q5_HYAAE, M4B638_HYAAE, M4BEC4_HYAAE, M4BEC5_HYAAE, M4BI73_HYAAE, M4BIY3_HYAAE, M4BNE8_HYAAE, M4BNE9_HYAAE, M4BP65_HYAAE, M4BRJ6_HYAAE, M4BRJ7_HYAAE, M4BT46_HYAAE, M4BXW8_HYAAE, M4BYZ8_HYAAE, M4C1Z6_HYAAE, M4C4L4_HYAAE
Mixed, incl. Integrator complex, and Response to ionizing radiation: M4B1N6_HYAAE, M4B2C1_HYAAE, M4B2J0_HYAAE, M4B2J1_HYAAE, M4B638_HYAAE, M4BEC4_HYAAE, M4BEC5_HYAAE, M4BI73_HYAAE, M4BIY3_HYAAE, M4BNE9_HYAAE, M4BP65_HYAAE, M4BRJ6_HYAAE, M4BRJ7_HYAAE, M4BYZ8_HYAAE, M4C4L4_HYAAE
Integrator complex, and Response to ionizing radiation: M4B1N6_HYAAE, M4B2J0_HYAAE, M4B2J1_HYAAE, M4B638_HYAAE, M4BEC4_HYAAE, M4BEC5_HYAAE, M4BI73_HYAAE, M4BRJ6_HYAAE, M4BYZ8_HYAAE, M4C4L4_HYAAE
Integrator complex, and Integrator complex subunit 3: M4B2J0_HYAAE, M4B638_HYAAE, M4BEC5_HYAAE, M4BI73_HYAAE, M4BYZ8_HYAAE
mRNA polyadenylation, and N6-methyladenosine-containing RNA binding: M4B6I2_HYAAE, M4B6I3_HYAAE, M4B6I4_HYAAE, M4BAS0_HYAAE, M4BFE6_HYAAE, M4BFE7_HYAAE, HaRxLL128c, HaRxLL128b, M4BHY2_HYAAE, M4BIE4_HYAAE, M4BJ00_HYAAE, M4BLH3_HYAAE, M4BLQ1_HYAAE, M4BV18_HYAAE, HaRxLL128d, M4BYQ4_HYAAE, M4C153_HYAAE, M4C192_HYAAE
Processing of Intronless Pre-mRNAs: M4B6I3_HYAAE, M4B6I4_HYAAE, M4BFE7_HYAAE, HaRxLL128b, M4BHY2_HYAAE, M4BJ00_HYAAE, M4BLQ1_HYAAE, M4BV18_HYAAE, HaRxLL128d, M4BYQ4_HYAAE, M4C192_HYAAE
mRNA cleavage factor complex, and N6-methyladenosine-containing RNA binding: M4B6I4_HYAAE, M4BFE7_HYAAE, M4BHY2_HYAAE, M4BLQ1_HYAAE, M4BYQ4_HYAAE, M4C192_HYAAE
Mixed, incl. ARF-like small GTPases, and RasGEF domain: M4B2I8_HYAAE, M4BD67_HYAAE, M4BDD9_HYAAE, M4BH37_HYAAE, M4BI75_HYAAE, M4BI76_HYAAE, M4BIB6_HYAAE, M4BIJ0_HYAAE, M4BKM0_HYAAE, M4BQU8_HYAAE, M4C214_HYAAE, M4C529_HYAAE
Ssu72-like protein, and Pre-mRNA 3-end-processing endonuclease polyadenylation factor C-term: M4BAS0_HYAAE, M4BFE6_HYAAE, M4BIE4_HYAAE, M4BLH3_HYAAE, M4C153_HYAAE
Mixed, incl. BTB/Kelch-associated, and Fatty acid ligase activity: M4BD67_HYAAE, M4BDD9_HYAAE, M4BH37_HYAAE, M4BIJ0_HYAAE, M4C214_HYAAE, M4C529_HYAAE
